pyruvate fermentation to ethanol I

Organism: Escherichia coli Nissle 1917
Source: ECOL316435-WGSCyc 22.0 (computationally predicted pathway/genome database)

Steps:
1. pyruvate + coenzyme A => formate + acetyl-CoA (EC 2.3.1.54; PYRUVFORMLY-RXN)
   enzyme: Pyruvate formate-lyase, encoded by GNBM-551, GNBM-1904, GNBM-4101, GNBM-1984
   enzyme: 2-ketobutyrate formate-lyase, encoded by GNBM-1324
2. acetyl-CoA + NADH + H+ <=> acetaldehyde + coenzyme A + NAD+ (EC 1.2.1.10; ACETALD-DEHYDROG-RXN)
   enzyme: Alcohol dehydrogenase, encoded by GNBM-2521
3. acetaldehyde + NADH + H+ <=> ethanol + NAD+ (EC 1.1.1.1; ALCOHOL-DEHYDROG-RXN)
   enzyme: Alcohol dehydrogenase, encoded by GNBM-2183, GNBM-1762, GNBM-4474, GNBM-2521, GNBM-1450, GNBM-4425, GNBM-2843, GNBM-3528

Genes (13): GNBM-551, GNBM-1324, GNBM-1904, GNBM-4101, GNBM-1984, GNBM-2521, GNBM-2183, GNBM-1762, GNBM-4474, GNBM-1450, GNBM-4425, GNBM-2843, GNBM-3528

Identifier: PWY-5480
Pathway class: Pyruvate Fermentation to Ehanol
Part of: superpathway of N-acetylneuraminate degradation; hexitol fermentation to lactate, formate, ethanol and acetate
Evidence: computational
